Organism: Saimiri boliviensis boliviensis. Proteins placed by automatic annotation (unreviewed entries).

Sub-pathway: acetoacetyl-CoA from succinyl-CoA
Step 1 of 1: 3-oxoacid CoA-transferase (EC 2.8.3.5). Genes: ENSSBOG00000033904.1 (A0A2K6UUK9)
  a 3-oxo acid + succinyl-CoA = a 3-oxoacyl-CoA + succinate [RHEA:24564]
Step 1 of 1: 3-oxoacid CoA-transferase (EC 2.8.3.5). Genes: ENSSBOG00000007830.1 (A0A2K6S379)
  a 3-oxo acid + succinyl-CoA = a 3-oxoacyl-CoA + succinate [RHEA:24564]
  acetoacetate + succinyl-CoA = acetoacetyl-CoA + succinate [RHEA:25480]

Pathway: succinyl-CoA degradation (ketone metabolism) in Saimiri boliviensis boliviensis.
